Pathway: Citrate cycle (TCA cycle) - Argiope bruennichi (wasp spider)
KEGG pathway abru00020
Organism: Argiope bruennichi (wasp spider) (Eukaryotes > Animals > other Arthropods > Chelicerates)
Genes are placed on KEGG's reference pathway by orthology. The organism may not use every step.
Class: Metabolism > Carbohydrate metabolism

The citrate cycle (TCA cycle, Krebs cycle) is an important aerobic pathway for the final steps of the oxidation of carbohydrates and fatty acids. The cycle starts with acetyl-CoA, the activated form of acetate, derived from glycolysis and pyruvate oxidation for carbohydrates and from beta oxidation of fatty acids. The two-carbon acetyl group in acetyl-CoA is transferred to the four-carbon compound of oxaloacetate to form the six-carbon compound of citrate. In a series of reactions two carbons in citrate are oxidized to CO2 and the reaction pathway supplies NADH for use in the oxidative phosphorylation and other metabolic processes. The pathway also supplies important precursor metabolites including 2-oxoglutarate. At the end of the cycle the remaining four-carbon part is transformed back to oxaloacetate. According to the genome sequence data, many organisms seem to lack genes for the full cycle, but contain genes for specific segments.

Citrate cycle (TCA cycle, Krebs cycle) (module M00009, complete in this genome):
(1) Acetyl-CoA + Oxaloacetate <=> Citrate. Citrate + CoA <=> Acetyl-CoA + H2O + Oxaloacetate (R00351, EC 2.3.3.1). Catalysed by citrate synthase: kdn (129956906), 129968416, 129980711.
(2) Citrate <=> Isocitrate. Citrate <=> cis-Aconitate + H2O (R01325, EC 4.2.1.3). Catalysed by aconitate hydratase: 129969326, 129974900. Then: Isocitrate <=> cis-Aconitate + H2O (R01900, EC 4.2.1.3). Catalysed by aconitate hydratase: 129969326, 129974900. Alternatively: Citrate <=> Isocitrate (R01324, EC 4.2.1.3). Catalysed by aconitate hydratase: 129969326, 129974900.
(3) Isocitrate => 2-Oxoglutarate. Isocitrate + NADP+ <=> Oxalosuccinate + NADPH + H+ (R01899, EC 1.1.1.42). Catalysed by isocitrate dehydrogenase: Idh (129969995), 129965537. Then: Oxalosuccinate <=> 2-Oxoglutarate + CO2 (R00268, EC 1.1.1.42). Catalysed by isocitrate dehydrogenase: Idh, 129965537. Alternatively: Isocitrate + NADP+ <=> 2-Oxoglutarate + CO2 + NADPH + H+ (R00267, EC 1.1.1.42). Catalysed by isocitrate dehydrogenase: Idh, 129965537. Alternatively: Isocitrate + NAD+ <=> 2-Oxoglutarate + CO2 + NADH + H+ (R00709, EC 1.1.1.41). Catalysed by isocitrate dehydrogenase (NAD+): 129965959, 129968988, Idh3a (129989056).
(4) 2-Oxoglutarate + Enzyme N6-(lipoyl)lysine => [Dihydrolipoyllysine-residue succinyltransferase] S-succinyldihydrolipoyllysine. 2-Oxoglutarate + Thiamin diphosphate <=> 3-Carboxy-1-hydroxypropyl-ThPP + CO2 (R00621, EC 1.2.4.2). Catalysed by 2-oxoglutarate dehydrogenase E1 component: Nc73EF (129971225). Then: 3-Carboxy-1-hydroxypropyl-ThPP + Enzyme N6-(lipoyl)lysine <=> [Dihydrolipoyllysine-residue succinyltransferase] S-succinyldihydrolipoyllysine + Thiamin diphosphate (R03316, EC 1.2.4.2). Catalysed by 2-oxoglutarate dehydrogenase E1 component: Nc73EF. Alternatively: 2-Oxoglutarate + Enzyme N6-(lipoyl)lysine <=> [Dihydrolipoyllysine-residue succinyltransferase] S-succinyldihydrolipoyllysine + CO2 (R01700, EC 1.2.4.2). Catalysed by 2-oxoglutarate dehydrogenase E1 component: Nc73EF.
(5) [Dihydrolipoyllysine-residue succinyltransferase] S-succinyldihydrolipoyllysine <=> Succinyl-CoA + Enzyme N6-(dihydrolipoyl)lysine. Succinyl-CoA + Enzyme N6-(dihydrolipoyl)lysine <=> CoA + [Dihydrolipoyllysine-residue succinyltransferase] S-succinyldihydrolipoyllysine (R02570, EC 2.3.1.61). Catalysed by 2-oxoglutarate dehydrogenase E2 component (dihydrolipoamide succinyltransferase): 129966643.
(6) Enzyme N6-(dihydrolipoyl)lysine <=> Enzyme N6-(lipoyl)lysine. Enzyme N6-(dihydrolipoyl)lysine + NAD+ <=> Enzyme N6-(lipoyl)lysine + NADH + H+ (R07618, EC 1.8.1.4). Catalysed by dihydrolipoyl dehydrogenase: 129988086.
(7) Succinyl-CoA <=> Succinate. GTP + Succinate + CoA <=> GDP + Orthophosphate + Succinyl-CoA (R00432, EC 6.2.1.4). Catalysed by succinyl-CoA synthetase alpha subunit: 129960546, 129972651; succinyl-CoA synthetase beta subunit: ScsbetaG (129966569), ScsbetaA (129963637). Alternatively: ITP + Succinate + CoA <=> IDP + Orthophosphate + Succinyl-CoA (R00727, EC 6.2.1.4). Catalysed by succinyl-CoA synthetase alpha subunit: 129960546, 129972651; succinyl-CoA synthetase beta subunit: ScsbetaG, ScsbetaA.
(8) Succinate <=> Fumarate. Quinone + Succinate <=> Hydroquinone + Fumarate (R02164, EC 1.3.5.1). Catalysed by succinate dehydrogenase (ubiquinone) flavoprotein subunit: SdhA (129965518); succinate dehydrogenase (ubiquinone) iron-sulfur subunit: SdhB (129981162); succinate dehydrogenase (ubiquinone) cytochrome b560 subunit: 129966208; succinate dehydrogenase (ubiquinone) membrane anchor subunit: SdhD (129968129).
(9) Fumarate <=> (S)-Malate. (S)-Malate <=> Fumarate + H2O (R01082, EC 4.2.1.2). Catalysed by fumarate hydratase, class II: 129956964.
(10) (S)-Malate <=> Oxaloacetate. (S)-Malate + NAD+ <=> Oxaloacetate + NADH + H+ (R00342, EC 1.1.1.37). Catalysed by malate dehydrogenase: Mdh1 (129984006); malate dehydrogenase: Mdh2 (129980847).

Pyruvate oxidation, pyruvate => acetyl-CoA (module M00307, complete in this genome):
(1) Pyruvate + Thiamin diphosphate => 2-(alpha-Hydroxyethyl)thiamine diphosphate. Pyruvate + Thiamin diphosphate <=> 2-(alpha-Hydroxyethyl)thiamine diphosphate + CO2 (R00014, EC 1.2.4.1). Catalysed by pyruvate dehydrogenase E1 component subunit alpha: 129983597; pyruvate dehydrogenase E1 component subunit beta: Pdhb (129964058).
(2) 2-(alpha-Hydroxyethyl)thiamine diphosphate + Enzyme N6-(lipoyl)lysine <=> [Dihydrolipoyllysine-residue acetyltransferase] S-acetyldihydrolipoyllysine + Thiamin diphosphate (R03270, EC 1.2.4.1). Catalysed by pyruvate dehydrogenase E1 component subunit alpha: 129983597; pyruvate dehydrogenase E1 component subunit beta: Pdhb.
(3) [Dihydrolipoyllysine-residue acetyltransferase] S-acetyldihydrolipoyllysine <=> Acetyl-CoA + Enzyme N6-(dihydrolipoyl)lysine. Acetyl-CoA + Enzyme N6-(dihydrolipoyl)lysine <=> CoA + [Dihydrolipoyllysine-residue acetyltransferase] S-acetyldihydrolipoyllysine (R02569, EC 2.3.1.12). Catalysed by pyruvate dehydrogenase E2 component (dihydrolipoyllysine-residue acetyltransferase): muc (129975754).
* Alternative to steps 1-3: Pyruvate => Acetyl-CoA. Pyruvate + CoA + NAD+ <=> Acetyl-CoA + CO2 + NADH + H+ (R00209, EC 1.2.1.104). Catalysed by pyruvate dehydrogenase E1 component subunit alpha: 129983597; pyruvate dehydrogenase E1 component subunit beta: Pdhb; dihydrolipoyl dehydrogenase: 129988086; pyruvate dehydrogenase E2 component (dihydrolipoyllysine-residue acetyltransferase): muc.
(4) Enzyme N6-(dihydrolipoyl)lysine <=> Enzyme N6-(lipoyl)lysine. Reaction R07618 (129988086), as in step 6 of module M00009.

Further reactions:
* Acetyl-CoA + Oxaloacetate <=> Citrate. ATP + Citrate + CoA <=> ADP + Orthophosphate + Acetyl-CoA + Oxaloacetate (R00352, EC 2.3.3.8). Catalysed by ATP citrate (pro-S)-lyase: ATPCL (129965602).
* Oxaloacetate => Phosphoenolpyruvate. GTP + Oxaloacetate <=> GDP + Phosphoenolpyruvate + CO2 (R00431, EC 4.1.1.32). Catalysed by phosphoenolpyruvate carboxykinase (GTP): 129964295.
* Oxaloacetate => Phosphoenolpyruvate. ITP + Oxaloacetate <=> IDP + Phosphoenolpyruvate + CO2 (R00726, EC 4.1.1.32). Catalysed by phosphoenolpyruvate carboxykinase (GTP): 129964295.
* Pyruvate => Oxaloacetate. ATP + Pyruvate + HCO3- <=> ADP + Orthophosphate + Oxaloacetate (R00344, EC 6.4.1.1). Catalysed by pyruvate carboxylase: PCB (129957117).

Other genes on the map:
* 129960684: uncharacterized protein LOC129960684 [K13997]

Modules complete in this genome:
* Citrate cycle, first carbon oxidation, oxaloacetate => 2-oxoglutarate (M00010)
* Citrate cycle, second carbon oxidation, 2-oxoglutarate => oxaloacetate (M00011)
* Gluconeogenesis, oxaloacetate => fructose-6P (M00003)
* Citrate cycle (TCA cycle, Krebs cycle) (M00009)
* Pyruvate oxidation, pyruvate => acetyl-CoA (M00307)
